Protein homeostasis > ubiquitin-proteasome system > ubiquitin-fold protein conjugation > ubiquitin conjugation (ubiquitylation) > polyubiquitination > Ubc13-Uev1 conjugating E2 complex > component Uev1
Brassica rapa, MapMan bin assignment (PLAZA 5.0)

Identifier: 19.2.2.1.5.1.2
Parent bin: Protein homeostasis > ubiquitin-proteasome system > ubiquitin-fold protein conjugation > ubiquitin conjugation (ubiquitylation) > polyubiquitination > Ubc13-Uev1 conjugating E2 complex

Genes assigned to this bin (7):
BraA05t20615Z BraA08t34759Z BraA07t29148Z BraA09t39643Z BraA02t06730Z BraA04t16386Z BraA09t40026Z
